DTTP biosynthesis in Halovibrio salipaludis

Class: Pyrimidine metabolism. Proteins placed by automatic annotation (unreviewed entries).

Member: thymidylate synthase (EC 2.1.1.45). Genes: thyA (CK501_12035, A0A2A2F2T3)
  dUMP + (6R)-5,10-methylene-5,6,7,8-tetrahydrofolate = 7,8-dihydrofolate + dTMP [RHEA:12104]
